# KN540200.1_FG001 targets

Organism: Oryza longistaminata
Source: PlantRegMap
Method: promoter scan with the factor's binding motif, no further support

Genes with the motif in their promoter (979):
KN540099.1_FG001, KN539572.1_FG006, KN538768.1_FG013, KN546781.1_FG001, KN538712.1_FG014, KN539080.1_FG008, KN539625.1_FG008, KN538715.1_FG017, KN539130.1_FG006, KN538769.1_FG040, KN541464.1_FG004, KN543473.1_FG002, KN539158.1_FG011, KN540473.1_FG004, KN538925.1_FG007, KN539462.1_FG006, KN538726.1_FG051, KN538718.1_FG106, KN541553.1_FG004, KN543094.1_FG001, KN539453.1_FG008, KN538915.1_FG005, KN539121.1_FG007, KN539615.1_FG001, KN538765.1_FG047,
KN538814.1_FG004, KN539966.1_FG004, KN539201.1_FG011, KN539241.1_FG009, KN538778.1_FG007, KN541102.1_FG001, KN538682.1_FG017, KN538935.1_FG001, KN539394.1_FG004, KN539086.1_FG022, KN538757.1_FG043, KN540008.1_FG003, KN540598.1_FG002, KN539141.1_FG006, KN538702.1_FG062, KN538718.1_FG015, KN539442.1_FG006, KN539233.1_FG006, KN541134.1_FG004, KN539718.1_FG007, KN540274.1_FG004, KN538743.1_FG004, KN543039.1_FG001, KN541065.1_FG003, KN538950.1_FG012,
KN538687.1_FG022, KN541076.1_FG005, KN538797.1_FG011, KN539106.1_FG010, KN541225.1_FG001, KN539249.1_FG014, KN539477.1_FG015, KN539533.1_FG006, KN539890.1_FG002, KN540638.1_FG001, KN538915.1_FG007, KN540163.1_FG002, KN540062.1_FG004, KN539998.1_FG006, KN538812.1_FG008, KN538950.1_FG019, KN539296.1_FG007, KN540458.1_FG004, KN539047.1_FG001, KN540709.1_FG003, KN538919.1_FG006, KN541474.1_FG002, KN538872.1_FG034, KN541086.1_FG002, KN538901.1_FG019,
KN539157.1_FG016, KN540091.1_FG004, KN539251.1_FG011, KN538775.1_FG010, KN539845.1_FG008, KN538997.1_FG011, KN542321.1_FG002, KN539038.1_FG007, KN541025.1_FG003, KN539446.1_FG002, KN539119.1_FG016, KN542140.1_FG001, KN539137.1_FG006, KN539174.1_FG007, KN541279.1_FG002, KN540761.1_FG001, KN539645.1_FG004, KN539936.1_FG008, KN539490.1_FG005, KN539735.1_FG005, KN539660.1_FG007, KN539156.1_FG004, KN539801.1_FG004, KN539026.1_FG002, KN539129.1_FG010,
KN541627.1_FG001, KN538807.1_FG039, KN542922.1_FG002, KN539730.1_FG008, KN539313.1_FG008, KN541430.1_FG001, KN538918.1_FG005, KN539777.1_FG001, KN538733.1_FG007, KN539172.1_FG004, KN539933.1_FG005, KN539432.1_FG013, KN538790.1_FG045, KN538832.1_FG006, KN539270.1_FG009, KN539337.1_FG013, KN538745.1_FG082, KN540634.1_FG004, KN538697.1_FG001, KN541258.1_FG004, KN539228.1_FG013, KN538686.1_FG001, KN538732.1_FG030, KN538716.1_FG013, KN538869.1_FG011,
KN540076.1_FG001, KN541750.1_FG002, KN538821.1_FG040, KN540667.1_FG003, KN539044.1_FG012, KN539642.1_FG001, KN542118.1_FG002, KN540057.1_FG007, KN539628.1_FG004, KN539121.1_FG006, KN539857.1_FG001, KN539457.1_FG003, KN538885.1_FG045, KN542564.1_FG002, KN538687.1_FG204, KN540280.1_FG006, KN540181.1_FG003, KN538819.1_FG046, KN540203.1_FG001, KN539031.1_FG022, KN540801.1_FG001, KN539633.1_FG002, KN539790.1_FG008, KN538793.1_FG036, KN540345.1_FG006,
KN541483.1_FG002, KN539188.1_FG008, KN540725.1_FG004, KN539131.1_FG006, KN541355.1_FG001, KN538835.1_FG008, KN538791.1_FG017, KN541699.1_FG005, KN539385.1_FG011, KN538977.1_FG001, KN538830.1_FG008, KN541083.1_FG003, KN538887.1_FG008, KN540113.1_FG007, KN539061.1_FG006, KN541804.1_FG004, KN539025.1_FG008, KN538694.1_FG035, KN539821.1_FG009, KN539517.1_FG008, KN538755.1_FG011, KN539184.1_FG008, KN539406.1_FG009, KN538693.1_FG098, AMDW01083899.1_FG001,
KN538803.1_FG038, KN538785.1_FG053, KN539523.1_FG009, KN539398.1_FG002, KN538849.1_FG040, KN539051.1_FG003, KN538796.1_FG033, KN539358.1_FG005, KN538844.1_FG020, KN538684.1_FG157, KN538703.1_FG005, KN538684.1_FG208, KN539505.1_FG003, KN539653.1_FG003, KN540540.1_FG005, KN541605.1_FG001, KN538945.1_FG014, KN538915.1_FG018, KN539161.1_FG014, KN538682.1_FG213, KN538793.1_FG011, KN538687.1_FG007, KN539475.1_FG003, KN539513.1_FG008, KN539928.1_FG002,
KN542446.1_FG002, KN538797.1_FG040, KN539011.1_FG002, KN539186.1_FG007, KN538866.1_FG027, KN538842.1_FG003, KN539679.1_FG004, KN538813.1_FG050, KN540100.1_FG005, KN541667.1_FG003, KN539847.1_FG001, KN541123.1_FG002, KN538719.1_FG083, KN538971.1_FG003, KN541584.1_FG001, KN540291.1_FG003, KN542110.1_FG001, KN539227.1_FG004, KN539817.1_FG002, KN541048.1_FG002, KN543996.1_FG001, KN539744.1_FG006, KN539685.1_FG007, KN539435.1_FG005, KN539765.1_FG004,
KN540705.1_FG001, KN540909.1_FG004, KN539492.1_FG001, KN538827.1_FG021, KN538763.1_FG008, KN538747.1_FG012, KN538945.1_FG003, KN541415.1_FG001, KN542250.1_FG001, KN541596.1_FG001, KN538952.1_FG010, KN538740.1_FG002, KN539475.1_FG011, KN538738.1_FG035, KN538691.1_FG140, KN540600.1_FG001, KN539644.1_FG007, KN539490.1_FG004, KN538681.1_FG307, KN538807.1_FG011, KN538913.1_FG005, KN538717.1_FG018, KN538878.1_FG046, KN539907.1_FG004, KN539534.1_FG009,
KN539300.1_FG003, KN539205.1_FG014, KN538740.1_FG007, KN539501.1_FG002, KN538818.1_FG008, KN539649.1_FG006, KN540405.1_FG001, KN539200.1_FG003, AMDW01069844.1_FG001, KN539034.1_FG016, KN539859.1_FG007, KN541160.1_FG007, KN540176.1_FG005, KN538691.1_FG147, AMDW01061983.1_FG001, KN539246.1_FG005, KN539551.1_FG006, KN539104.1_FG007, KN538979.1_FG017, KN539891.1_FG011, KN538828.1_FG011, KN538872.1_FG037, KN540203.1_FG009, KN538684.1_FG008, KN538803.1_FG006,
KN538929.1_FG002, KN538848.1_FG001, KN539157.1_FG004, KN539243.1_FG011, KN540456.1_FG002, KN541881.1_FG001, KN539185.1_FG010, KN541895.1_FG003, KN539206.1_FG006, AMDW01061983.1_FG002, KN539704.1_FG002, KN538809.1_FG009, KN539260.1_FG003, KN541530.1_FG001, KN538999.1_FG007, AMDW01034431.1_FG001, KN538849.1_FG002, KN538919.1_FG016, KN539599.1_FG002, KN541046.1_FG001, KN540007.1_FG004, KN539993.1_FG002, KN539598.1_FG007, KN541009.1_FG003, KN539575.1_FG007,
KN538932.1_FG002, KN540625.1_FG006, KN539354.1_FG009, KN538808.1_FG037, KN539404.1_FG002, KN539325.1_FG006, KN539020.1_FG011, KN538869.1_FG002, KN538943.1_FG014, AMDW01037707.1_FG001, KN542349.1_FG002, KN543781.1_FG002, KN543363.1_FG001, KN538841.1_FG018, KN538781.1_FG011, KN539138.1_FG009, KN539351.1_FG004, KN538817.1_FG009, KN538767.1_FG028, KN538859.1_FG037, KN539405.1_FG003, AMDW01038280.1_FG001, KN542356.1_FG002, KN539392.1_FG004, KN544550.1_FG001,
KN540187.1_FG001, KN542048.1_FG001, KN539055.1_FG006, KN538717.1_FG009, KN541692.1_FG004, KN538903.1_FG019, KN538701.1_FG054, KN539700.1_FG003, KN539684.1_FG006, KN539976.1_FG001, KN538721.1_FG001, KN541426.1_FG003, KN539060.1_FG011, KN538781.1_FG008, KN539100.1_FG007, KN540365.1_FG003, KN538852.1_FG002, KN539724.1_FG003, KN538686.1_FG139, KN539092.1_FG003, KN539690.1_FG007, KN540000.1_FG001, KN540513.1_FG003, KN538795.1_FG006, KN539868.1_FG007,
KN539875.1_FG006, KN541202.1_FG002, KN538977.1_FG005, KN538852.1_FG031, KN538731.1_FG007, KN539435.1_FG009, KN538767.1_FG032, KN539086.1_FG013, KN541560.1_FG004, KN538789.1_FG001, KN538960.1_FG014, KN540754.1_FG003, KN538700.1_FG045, KN539114.1_FG011, KN538869.1_FG006, KN538687.1_FG142, KN540832.1_FG002, KN538724.1_FG049, KN541282.1_FG001, KN540179.1_FG002, KN540528.1_FG004, KN538867.1_FG018, KN538726.1_FG003, KN538739.1_FG055, KN540047.1_FG009,
KN541377.1_FG001, KN539042.1_FG022, KN541465.1_FG002, KN538912.1_FG001, KN542182.1_FG002, KN541569.1_FG004, KN538815.1_FG044, KN543622.1_FG001, KN539100.1_FG017, KN539061.1_FG008, KN538741.1_FG018, KN539353.1_FG010, KN539184.1_FG006, KN538696.1_FG010, KN539829.1_FG010, KN539565.1_FG005, KN539227.1_FG018, KN540649.1_FG009, KN539509.1_FG007, KN538788.1_FG024, KN539566.1_FG003, KN541273.1_FG002, KN538743.1_FG018, KN539280.1_FG004, KN539874.1_FG005,
KN541886.1_FG004, KN538767.1_FG006, KN538898.1_FG021, KN539009.1_FG008, KN540732.1_FG004, KN539204.1_FG004, KN540132.1_FG001, KN538819.1_FG009, KN538773.1_FG045, KN540653.1_FG001, KN541804.1_FG005, KN539936.1_FG004, KN540196.1_FG004, KN541237.1_FG001, KN538869.1_FG012, KN538919.1_FG019, KN538905.1_FG011, KN538877.1_FG001, KN539724.1_FG001, KN543468.1_FG001, KN539635.1_FG009, KN539030.1_FG015, KN542864.1_FG001, KN538953.1_FG010, KN539287.1_FG012,
KN540933.1_FG001, KN540440.1_FG002, KN542361.1_FG002, KN539994.1_FG004, KN538719.1_FG085, KN538707.1_FG034, KN538845.1_FG049, KN541892.1_FG001, KN539179.1_FG004, KN539868.1_FG008, KN539543.1_FG001, KN538777.1_FG020, KN541918.1_FG002, KN541982.1_FG004, KN538699.1_FG040, KN538887.1_FG007, KN540217.1_FG003, KN538946.1_FG009, KN538718.1_FG008, KN542359.1_FG001, KN538698.1_FG013, KN539919.1_FG003, KN540100.1_FG007, KN539633.1_FG001, KN539759.1_FG006,
KN538682.1_FG025, KN539682.1_FG002, KN540031.1_FG006, KN538774.1_FG044, KN538707.1_FG011, KN538881.1_FG029, KN538864.1_FG001, KN538686.1_FG010, KN539660.1_FG003, KN538709.1_FG044, KN539146.1_FG003, KN540016.1_FG008, KN539099.1_FG012, KN539645.1_FG006, KN548766.1_FG001, KN540867.1_FG003, KN538819.1_FG029, KN540544.1_FG002, KN539337.1_FG014, KN539327.1_FG005, KN538700.1_FG013, KN540915.1_FG008, KN539891.1_FG004, KN539893.1_FG007, KN539249.1_FG001,
KN538852.1_FG004, KN539648.1_FG004, KN548340.1_FG001, KN538710.1_FG010, KN538768.1_FG007, KN540983.1_FG001, KN539427.1_FG003, KN540960.1_FG001, KN541065.1_FG002, KN543606.1_FG001, KN540751.1_FG004, KN539214.1_FG001, KN540035.1_FG007, KN538920.1_FG009, KN540620.1_FG001, KN539116.1_FG020, KN538719.1_FG084, KN541871.1_FG001, KN539158.1_FG007, KN540146.1_FG011, KN539520.1_FG004, KN540290.1_FG003, KN538872.1_FG004, AMDW01034775.1_FG001, KN538830.1_FG040,
KN542936.1_FG001, KN538820.1_FG026, KN539631.1_FG001, KN538760.1_FG049, KN539810.1_FG002, KN538700.1_FG053, AMDW01078898.1_FG001, KN538696.1_FG051, KN542635.1_FG001, KN541868.1_FG003, KN541282.1_FG002, KN539300.1_FG009, KN538682.1_FG099, KN539657.1_FG003, KN538947.1_FG013, KN540941.1_FG003, KN539532.1_FG009, KN543484.1_FG002, KN538792.1_FG001, KN540095.1_FG002, KN540541.1_FG006, KN539209.1_FG006, KN538691.1_FG091, KN538867.1_FG005, KN540796.1_FG001,
KN539441.1_FG012, KN539280.1_FG008, KN538974.1_FG036, KN539688.1_FG001, KN538921.1_FG013, KN539092.1_FG009, KN541031.1_FG002, KN538958.1_FG011, KN539510.1_FG015, KN539921.1_FG005, KN539194.1_FG010, KN539627.1_FG002, KN538885.1_FG019, KN539991.1_FG013, KN539685.1_FG002, KN538699.1_FG085, KN540432.1_FG001, KN540686.1_FG003, KN538808.1_FG005, KN539586.1_FG006, KN539383.1_FG010, KN538978.1_FG018, KN538935.1_FG014, KN539240.1_FG011, KN538942.1_FG020,
KN538781.1_FG006, KN541645.1_FG002, KN539051.1_FG007, KN538796.1_FG002, KN542369.1_FG001, KN538701.1_FG089, KN539304.1_FG009, KN539619.1_FG004, KN538751.1_FG021, KN538931.1_FG005, KN541424.1_FG001, KN540864.1_FG003, KN538693.1_FG081, KN543587.1_FG001, KN538716.1_FG029, KN538814.1_FG048, KN539082.1_FG017, KN539135.1_FG015, KN538979.1_FG011, KN539001.1_FG012, KN540548.1_FG001, KN538757.1_FG007, KN538691.1_FG015, KN539786.1_FG007, KN538731.1_FG066,
KN538687.1_FG140, KN538836.1_FG008, KN538701.1_FG096, KN540779.1_FG007, KN539635.1_FG006, KN539113.1_FG009, KN538815.1_FG002, KN540295.1_FG001, KN542700.1_FG001, KN539347.1_FG004, KN540801.1_FG002, KN542379.1_FG002, KN539028.1_FG006, KN542036.1_FG002, KN539792.1_FG005, AMDW01037231.1_FG001, KN538898.1_FG010, KN538682.1_FG119, KN538821.1_FG005, KN541663.1_FG001, KN540183.1_FG008, AMDW01036022.1_FG001, KN539286.1_FG010, KN541545.1_FG001, KN538854.1_FG025,
KN539232.1_FG005, KN540062.1_FG005, KN539878.1_FG009, KN540732.1_FG002, KN541552.1_FG003, KN542294.1_FG002, KN539256.1_FG012, KN541846.1_FG001, KN538725.1_FG009, KN538783.1_FG033, KN539835.1_FG001, KN543646.1_FG002, KN539867.1_FG007, KN538766.1_FG009, KN538958.1_FG009, KN538796.1_FG024, KN538751.1_FG060, KN539629.1_FG003, KN538915.1_FG003, KN538709.1_FG106, KN539156.1_FG002, KN539597.1_FG009, KN540253.1_FG003, KN538919.1_FG013, KN538807.1_FG012,
KN540831.1_FG002, KN539001.1_FG004, KN538715.1_FG129, KN539086.1_FG005, KN538847.1_FG001, KN539359.1_FG011, KN540134.1_FG003, KN544388.1_FG001, KN541345.1_FG001, KN540206.1_FG001, KN538747.1_FG041, KN538763.1_FG003, KN539933.1_FG004, KN538902.1_FG027, KN538993.1_FG005, KN538702.1_FG028, KN540167.1_FG002, KN539450.1_FG003, KN538738.1_FG010, KN538684.1_FG050, KN539010.1_FG011, KN542044.1_FG003, KN538738.1_FG005, KN539011.1_FG012, KN539635.1_FG007,
KN538942.1_FG012, KN542242.1_FG001, KN538901.1_FG002, KN538700.1_FG002, KN538710.1_FG037, KN538687.1_FG143, KN540200.1_FG004, KN538803.1_FG009, KN539938.1_FG001, KN538979.1_FG013, KN541209.1_FG006, KN539046.1_FG016, KN538700.1_FG041, KN542414.1_FG001, KN539125.1_FG010, KN539617.1_FG002, KN543111.1_FG002, KN538817.1_FG041, KN538709.1_FG101, KN539169.1_FG014, KN538952.1_FG013, KN542355.1_FG001, KN539637.1_FG002, KN539329.1_FG007, KN541059.1_FG001,
KN539564.1_FG003, KN538731.1_FG004, KN538959.1_FG019, KN538687.1_FG141, KN538819.1_FG001, KN540700.1_FG003, AMDW01075078.1_FG001, KN541463.1_FG001, KN538722.1_FG043, KN539958.1_FG008, KN539013.1_FG014, KN539562.1_FG005, KN538955.1_FG010, KN539093.1_FG004, KN539225.1_FG011, KN539176.1_FG017, KN538766.1_FG057, KN538949.1_FG013, KN538733.1_FG060, KN540511.1_FG002, KN541320.1_FG004, KN539810.1_FG011, AMDW01040767.1_FG001, KN539384.1_FG005, KN539681.1_FG006,
KN542173.1_FG003, KN539654.1_FG004, KN538709.1_FG100, KN541035.1_FG003, KN538739.1_FG005, KN541334.1_FG001, KN538827.1_FG009, KN543220.1_FG001, KN548455.1_FG001, KN541477.1_FG001, KN541648.1_FG001, KN538863.1_FG032, KN539397.1_FG004, AMDW01108086.1_FG001, KN542780.1_FG003, KN538815.1_FG009, KN538733.1_FG018, KN539597.1_FG004, KN541770.1_FG001, KN540850.1_FG005, KN538745.1_FG079, KN539786.1_FG003, KN539243.1_FG007, KN539109.1_FG017, KN538768.1_FG051,
KN538774.1_FG011, KN540841.1_FG002, KN538748.1_FG032, KN539784.1_FG003, KN540169.1_FG005, KN539572.1_FG004, KN538821.1_FG042, KN538901.1_FG006, KN541296.1_FG003, KN538905.1_FG015, AMDW01076784.1_FG001, KN538687.1_FG002, KN539651.1_FG006, KN539103.1_FG012, KN540395.1_FG001, KN539700.1_FG005, KN538884.1_FG004, KN540777.1_FG001, KN538732.1_FG004, KN538962.1_FG006, KN538891.1_FG051, KN539135.1_FG001, KN540767.1_FG001, KN539264.1_FG010, KN542507.1_FG001,
KN539125.1_FG011, KN538715.1_FG121, KN541692.1_FG001, KN539508.1_FG008, KN539586.1_FG002, KN539451.1_FG002, KN538709.1_FG060, KN539080.1_FG006, KN539126.1_FG010, KN538935.1_FG011, KN538733.1_FG024, KN539429.1_FG009, KN539265.1_FG003, KN540785.1_FG002, KN539761.1_FG005, KN542520.1_FG001, KN539254.1_FG005, KN538952.1_FG012, KN541612.1_FG003, KN539478.1_FG009, KN538725.1_FG016, KN539307.1_FG002, KN539700.1_FG001, KN539880.1_FG002, KN539998.1_FG009,
KN539054.1_FG004, KN540420.1_FG007, KN538685.1_FG115, KN540950.1_FG001, KN539335.1_FG009, KN541209.1_FG008, KN540110.1_FG006, KN539061.1_FG012, KN538710.1_FG054, KN540047.1_FG001, KN543405.1_FG001, KN538702.1_FG067, KN538684.1_FG144, KN539084.1_FG008, KN541227.1_FG002, KN543646.1_FG001, KN541828.1_FG001, KN538686.1_FG006, KN538943.1_FG002, KN538911.1_FG004, KN539516.1_FG004, KN544033.1_FG001, KN541612.1_FG002, KN540507.1_FG003, KN542800.1_FG001,
KN538731.1_FG070, KN539042.1_FG023, KN541066.1_FG003, KN541339.1_FG002, KN538727.1_FG051, KN538817.1_FG007, KN539799.1_FG005, KN539066.1_FG001, KN541462.1_FG001, KN539362.1_FG004, KN538785.1_FG045, KN540691.1_FG002, KN539427.1_FG002, KN539094.1_FG011, KN538711.1_FG001, KN539731.1_FG002, KN539061.1_FG002, KN539003.1_FG010, KN539338.1_FG003, KN540420.1_FG004, KN541710.1_FG001, KN538967.1_FG003, KN540693.1_FG001, KN538758.1_FG050, KN538776.1_FG012,
KN539584.1_FG008, KN539739.1_FG006, KN538933.1_FG006, KN539074.1_FG001, KN538928.1_FG015, KN539354.1_FG004, KN543371.1_FG001, KN538682.1_FG028, KN539159.1_FG012, KN538973.1_FG004, KN539003.1_FG018, KN539089.1_FG007, KN539393.1_FG009, KN541384.1_FG003, KN538761.1_FG012, KN539373.1_FG011, KN538910.1_FG015, KN539219.1_FG007, KN539976.1_FG011, KN541209.1_FG001, KN539247.1_FG002, KN539095.1_FG014, KN547114.1_FG001, KN541599.1_FG003, KN538736.1_FG019,
KN538919.1_FG026, KN541484.1_FG003, KN545337.1_FG001, KN539141.1_FG004, KN539331.1_FG007, KN543572.1_FG001, KN538978.1_FG012, KN539253.1_FG003, KN539243.1_FG001, KN539631.1_FG008, KN539032.1_FG006, KN539798.1_FG004, KN538715.1_FG010, KN539044.1_FG018, KN539030.1_FG006, KN538747.1_FG042, KN539392.1_FG010, KN543762.1_FG001, KN541024.1_FG001, KN539746.1_FG005, KN541090.1_FG002, KN541073.1_FG001, KN538744.1_FG014, KN541556.1_FG003, KN540458.1_FG001,
KN539135.1_FG007, KN538962.1_FG007, KN538808.1_FG011, KN538695.1_FG073, KN539887.1_FG002, KN538816.1_FG044, KN538901.1_FG026, KN538711.1_FG062, KN539578.1_FG010, KN539046.1_FG011, KN540051.1_FG004, KN538764.1_FG001, AMDW01038213.1_FG001, KN539031.1_FG005, KN542105.1_FG001, KN540270.1_FG004, KN539600.1_FG008, KN538878.1_FG005, KN539104.1_FG016, KN539197.1_FG007, KN538831.1_FG001, KN538903.1_FG013, KN540589.1_FG004, KN539835.1_FG003, KN539594.1_FG002,
KN540819.1_FG004, KN541024.1_FG002, KN538931.1_FG006, KN542971.1_FG001, KN538923.1_FG003, KN540732.1_FG003, KN538758.1_FG015, KN538981.1_FG010, KN540651.1_FG002, KN538758.1_FG052, KN538898.1_FG015, KN538691.1_FG138, KN539421.1_FG001, KN539793.1_FG005, KN538848.1_FG010, KN539426.1_FG008, KN539091.1_FG013, KN540298.1_FG004, KN538768.1_FG041, KN542208.1_FG001, KN539994.1_FG002, KN539435.1_FG010, KN538795.1_FG039, KN538920.1_FG006, KN540994.1_FG002,
KN539469.1_FG008, KN538687.1_FG061, KN540601.1_FG001, KN539535.1_FG002, KN539790.1_FG001, KN539835.1_FG005, KN538988.1_FG015, KN543855.1_FG001, KN538813.1_FG007, KN538688.1_FG116, KN541411.1_FG004, KN539511.1_FG009, KN540124.1_FG004, KN540381.1_FG003, KN538774.1_FG013, KN539093.1_FG008, KN538700.1_FG004, KN540427.1_FG003, KN538821.1_FG045, KN538712.1_FG068, KN541167.1_FG002, KN539545.1_FG014, KN541099.1_FG003, KN539399.1_FG008, KN538706.1_FG020,
KN538852.1_FG008, KN538901.1_FG011, KN539949.1_FG002, KN539055.1_FG007, KN539044.1_FG001, KN541406.1_FG001, KN540208.1_FG001, KN539466.1_FG006, KN541649.1_FG002, KN539262.1_FG006, KN540660.1_FG002, KN539034.1_FG004, KN538876.1_FG003, KN539685.1_FG006, KN540295.1_FG003, KN538757.1_FG010, KN539035.1_FG007, KN538853.1_FG007, KN539177.1_FG013, KN538692.1_FG061, KN538681.1_FG013, KN540967.1_FG002, KN539259.1_FG006, KN538803.1_FG001, KN539545.1_FG009,
KN540904.1_FG003, KN540669.1_FG004, KN538859.1_FG040, KN539364.1_FG005
